CYBB: predicted functional interactions
Reactome functional interaction network. Organism: Homo sapiens.

CYBB has a predicted functional interaction (classifier score) with BTK (0.90), C1QA (0.88), C1QB (0.95), C1QC (0.90), CCR1 (0.91), CCR2 (0.90), CCR5 (0.92), CD163 (0.92), CD180 (0.92), CD2 (0.91), CD48 (0.93), CD84 (0.90), CLEC4A (0.89), CORO1A (0.90), CSF1R (0.89), FCER1G (0.92), FCGR1A (0.90), FCGR2A (0.92), FCGR3A (0.92), FPR1 (0.89), FPR3 (0.93), HAVCR2 (0.88), HCK (0.91), LY86 (0.88), LYZ (0.88), MPEG1 (0.96), NLRC4 (0.90), PIK3CG (0.90), PTPRC (0.94), RNASE6 (0.93), SASH3 (0.88), SIGLEC1 (0.88), SIGLEC10 (0.90), SLAMF6 (0.89), TASL (0.89), TLR7 (0.91), TLR8 (0.93), TNFAIP8L2 (0.92), VSIG4 (0.94), WAS (0.92).